IMP biosynthesis via de novo pathway in Methylosinus sporium

Class: Purine metabolism. Proteins placed by automatic annotation (unreviewed entries).

Sub-pathway: IMP from 5-formamido-1-(5-phospho-D-ribosyl)imidazole-4-carboxamide
Step 1 of 1: IMP cyclohydrolase (EC 3.5.4.10); phosphoribosylaminoimidazolecarboxamide formyltransferase (EC 2.1.2.3). Genes: purH (C5689_13130, A0A2U1SP44)
  IMP + H2O = 5-formamido-1-(5-phospho-D-ribosyl)imidazole-4-carboxamide [RHEA:18445]
  (6R)-10-formyltetrahydrofolate + 5-amino-1-(5-phospho-beta-D-ribosyl)imidazole-4-carboxamide = 5-formamido-1-(5-phospho-D-ribosyl)imidazole-4-carboxamide + (6S)-5,6,7,8-tetrahydrofolate [RHEA:22192]

Sub-pathway: N(1)-(5-phospho-D-ribosyl)glycinamide from 5-phospho-alpha-D-ribose 1-diphosphate
Step 1 of 2: amidophosphoribosyltransferase (EC 2.4.2.14). Genes: purF (C5689_11615, A0A2U1SQ09)
  5-phospho-beta-D-ribosylamine + L-glutamate + diphosphate = 5-phospho-alpha-D-ribose 1-diphosphate + L-glutamine + H2O [RHEA:14905]
Step 2 of 2: phosphoribosylamine--glycine ligase (EC 6.3.4.13). Genes: purD (C5689_04395, A0A2U1STU5)
  5-phospho-beta-D-ribosylamine + glycine + ATP = N(1)-(5-phospho-beta-D-ribosyl)glycinamide + ADP + phosphate + H(+) [RHEA:17453]

Sub-pathway: N(2)-formyl-N(1)-(5-phospho-D-ribosyl)glycinamide from N(1)-(5-phospho-D-ribosyl)glycinamide (10-formyl THF route)
Step 1 of 1: phosphoribosylglycinamide formyltransferase 1 (EC 2.1.2.2). Genes: purN (C5689_15590, A0A2U1SMU0)
  N(1)-(5-phospho-beta-D-ribosyl)glycinamide + (6R)-10-formyltetrahydrofolate = N(2)-formyl-N(1)-(5-phospho-beta-D-ribosyl)glycinamide + (6S)-5,6,7,8-tetrahydrofolate + H(+) [RHEA:15053]

Sub-pathway: 5-amino-1-(5-phospho-D-ribosyl)imidazole from N(2)-formyl-N(1)-(5-phospho-D-ribosyl)glycinamide
Step 1 of 2: phosphoribosylformylglycinamidine synthase (EC 6.3.5.3). Genes: purL (C5689_02785, A0A2U1SV17), purS (C5689_01815, A0A2U1SW74)
  N(2)-formyl-N(1)-(5-phospho-beta-D-ribosyl)glycinamide + L-glutamine + ATP + H2O = 2-formamido-N(1)-(5-O-phospho-beta-D-ribosyl)acetamidine + L-glutamate + ADP + phosphate + H(+) [RHEA:17129]
Step 1 of 2: phosphoribosylformylglycinamidine synthase (EC 6.3.5.3); glutaminase (EC 3.5.1.2). Genes: purQ (C5689_01810, A0A2U1SW45)
  N(2)-formyl-N(1)-(5-phospho-beta-D-ribosyl)glycinamide + L-glutamine + ATP + H2O = 2-formamido-N(1)-(5-O-phospho-beta-D-ribosyl)acetamidine + L-glutamate + ADP + phosphate + H(+) [RHEA:17129]
  L-glutamine + H2O = L-glutamate + NH4(+) [RHEA:15889]
Step 2 of 2: phosphoribosylformylglycinamidine cyclo-ligase (EC 6.3.3.1). Genes: purM (C5689_15585, A0A2U1SMU7)
  2-formamido-N(1)-(5-O-phospho-beta-D-ribosyl)acetamidine + ATP = 5-amino-1-(5-phospho-beta-D-ribosyl)imidazole + ADP + phosphate + H(+) [RHEA:23032]

Sub-pathway: 5-amino-1-(5-phospho-D-ribosyl)imidazole-4-carboxylate from 5-amino-1-(5-phospho-D-ribosyl)imidazole (N5-CAIR route)
Step 1 of 2: 5-(carboxyamino)imidazole ribonucleotide synthase (EC 6.3.4.18). Genes: purK (C5689_17705, A0A2U1SLQ8)
  5-amino-1-(5-phospho-beta-D-ribosyl)imidazole + hydrogencarbonate + ATP = 5-carboxyamino-1-(5-phospho-D-ribosyl)imidazole + ADP + phosphate + 2 H(+) [RHEA:19317]
Step 2 of 2: 5-(carboxyamino)imidazole ribonucleotide mutase (EC 5.4.99.18). Genes: purE (C5689_17700, A0A2U1SLP0)
  5-carboxyamino-1-(5-phospho-D-ribosyl)imidazole + H(+) = 5-amino-1-(5-phospho-D-ribosyl)imidazole-4-carboxylate [RHEA:13193]

Sub-pathway: 5-amino-1-(5-phospho-D-ribosyl)imidazole-4-carboxamide from 5-amino-1-(5-phospho-D-ribosyl)imidazole-4-carboxylate
Step 1 of 2: phosphoribosylaminoimidazolesuccinocarboxamide synthase (EC 6.3.2.6). Genes: purC (C5689_02320, A0A2U1SUV6)
  5-amino-1-(5-phospho-D-ribosyl)imidazole-4-carboxylate + L-aspartate + ATP = (2S)-2-[5-amino-1-(5-phospho-beta-D-ribosyl)imidazole-4-carboxamido]succinate + ADP + phosphate + 2 H(+) [RHEA:22628]
Step 2 of 2: adenylosuccinate lyase (EC 4.3.2.2). Genes: C5689_04195 (A0A2U1STQ8)
  N(6)-(1,2-dicarboxyethyl)-AMP = fumarate + AMP [RHEA:16853]
  (2S)-2-[5-amino-1-(5-phospho-beta-D-ribosyl)imidazole-4-carboxamido]succinate = 5-amino-1-(5-phospho-beta-D-ribosyl)imidazole-4-carboxamide + fumarate [RHEA:23920]
